Chromatin organisation > DNA methylation > RNA-directed DNA methylation (RdDM) pathway > siRNA-integrating factor (AGO)
Hordeum vulgare, MapMan bin assignment (PLAZA 5.0)

Identifier: 12.5.1.13
Parent bin: Chromatin organisation > DNA methylation > RNA-directed DNA methylation (RdDM) pathway

Genes assigned to this bin (4):
- Horvu_MOREX_5H01G281400
- Horvu_MOREX_7H01G641100
- Horvu_MOREX_1H01G619600
- Horvu_MOREX_3H01G251900
